TCA cycle in Halorientalis IM1011

Genome GCF_001989615.1 (Euryarchaeota); 10 of 16 orthologous groups present.

- GltA, Citrate synthase (COG0372; EC 2.3.3.16): BV210_RS08900 (WP_077206304.1, 378 aa)
  oxaloacetate + acetyl-CoA + H2O = citrate + CoA + H(+)
- AcnA, Aconitase A (COG1048; EC 4.2.1.3): BV210_RS07760 (WP_077206076.1, 657 aa)
  citrate = D-threo-isocitrate
- Icd, Isocitrate dehydrogenase (COG0538; EC 1.1.1.42): BV210_RS12545 (WP_077206970.1, 420 aa)
  D-threo-isocitrate + NADP(+) = 2-oxoglutarate + CO2 + NADPH
- LeuB, Isocitrate dehydrogenase (COG0473; EC 1.1.1.42): BV210_RS00270 (WP_077204703.1, 326 aa)
  D-threo-isocitrate + NADP(+) = 2-oxoglutarate + CO2 + NADPH
- SucD, Succinyl-CoA synthetase, alpha subunit (COG0074; EC 6.2.1.5): BV210_RS15870 (WP_077207590.1, 289 aa)
  succinate + ATP + CoA = succinyl-CoA + ADP + phosphate
- SucC, Succinyl-CoA synthetase, beta subunit (COG0045; EC 6.2.1.5): BV210_RS15875 (WP_077207591.1, 381 aa)
  succinate + ATP + CoA = succinyl-CoA + ADP + phosphate
- SdhA, Succinate dehydrogenase, flavoprotein subunit (COG1053; EC 1.3.5.1): BV210_RS15480 (WP_077207517.1, 609 aa)
  a quinone + succinate = fumarate + a quinol
- SdhB/FrdB, Succinate dehydrogenase, Fe-S protein subunit (COG0479; EC 1.3.5.1): BV210_RS15485 (WP_077207518.1, 297 aa), BV210_RS15830 (WP_077207582.1, 298 aa)
  a quinone + succinate = fumarate + a quinol
- FumC, Fumarase hydratase, class II (COG0114; EC 4.2.1.2): BV210_RS16765 (WP_077207764.1, 470 aa)
  (S)-malate = fumarate + H2O
- Mdh, Malate dehydrogenase (COG0039; EC 1.1.1.37): BV210_RS08680 (WP_077206248.1, 304 aa)
  (S)-malate + NAD(+) = oxaloacetate + NADH + H(+)
Not found in this genome: AcnB (COG1049), IcdM (COG2838), SucA (COG0567), TtdA (COG1951), FumA (COG1838), AllD (COG2055)
